# Purine metabolism - Enterobacter chuandaensis
KEGG pathway echu00230
Organism: Enterobacter chuandaensis (Prokaryotes > Bacteria > Enterobacteria > Enterobacter)
Projected from a reference pathway through KEGG orthologs, so not all of it need apply to this organism.
Only part of this genome's gene assignments is listed here.
Class: Metabolism > Nucleotide metabolism

## De novo purine biosynthesis, PRPP + glutamine => IMP (module M00048, complete in this genome)
(1) 5-Phospho-alpha-D-ribose 1-diphosphate + L-Glutamine => 5-Phosphoribosylamine. 5-Phosphoribosylamine + Diphosphate + L-Glutamate <=> L-Glutamine + 5-Phospho-alpha-D-ribose 1-diphosphate + H2O (R01072, EC 2.4.2.14). Catalysed by amidophosphoribosyltransferase: purF (RQP59_16695).
(2) 5-Phosphoribosylamine => 5'-Phosphoribosylglycinamide. ATP + 5-Phosphoribosylamine + Glycine <=> ADP + Orthophosphate + 5'-Phosphoribosylglycinamide (R04144, EC 6.3.4.13). Catalysed by phosphoribosylamine---glycine ligase: purD (RQP59_01150).
(3) 5'-Phosphoribosylglycinamide => 5'-Phosphoribosyl-N-formylglycinamide. 10-Formyltetrahydrofolate + 5'-Phosphoribosylglycinamide <=> Tetrahydrofolate + 5'-Phosphoribosyl-N-formylglycinamide (R04325, EC 2.1.2.2). Catalysed by phosphoribosylglycinamide formyltransferase 1: purN (RQP59_17375).
(4) 5'-Phosphoribosyl-N-formylglycinamide => 2-(Formamido)-N1-(5'-phosphoribosyl)acetamidine. ATP + 5'-Phosphoribosyl-N-formylglycinamide + L-Glutamine + H2O <=> ADP + Orthophosphate + 2-(Formamido)-N1-(5'-phosphoribosyl)acetamidine + L-Glutamate (R04463, EC 6.3.5.3). Catalysed by phosphoribosylformylglycinamidine synthase: purL (RQP59_17730).
(5) 2-(Formamido)-N1-(5'-phosphoribosyl)acetamidine => Aminoimidazole ribotide. ATP + 2-(Formamido)-N1-(5'-phosphoribosyl)acetamidine <=> ADP + Orthophosphate + Aminoimidazole ribotide (R04208, EC 6.3.3.1). Catalysed by phosphoribosylformylglycinamidine cyclo-ligase: purM (RQP59_17370).
(6) Aminoimidazole ribotide => 5-Carboxyamino-1-(5-phospho-D-ribosyl)imidazole. ATP + Aminoimidazole ribotide + HCO3- <=> ADP + Orthophosphate + 5-Carboxyamino-1-(5-phospho-D-ribosyl)imidazole (R07404, EC 6.3.4.18). Catalysed by 5-(carboxyamino)imidazole ribonucleotide synthase: purK (RQP59_05685).
(7) 5-Carboxyamino-1-(5-phospho-D-ribosyl)imidazole <=> 1-(5-Phospho-D-ribosyl)-5-amino-4-imidazolecarboxylate (R07405, EC 5.4.99.18). Catalysed by 5-(carboxyamino)imidazole ribonucleotide mutase: purE (RQP59_05690).
(8) 1-(5-Phospho-D-ribosyl)-5-amino-4-imidazolecarboxylate <=> 1-(5'-Phosphoribosyl)-5-amino-4-(N-succinocarboxamide)-imidazole. Reaction R04591.
(9) 1-(5'-Phosphoribosyl)-5-amino-4-(N-succinocarboxamide)-imidazole <=> 1-(5'-Phosphoribosyl)-5-amino-4-imidazolecarboxamide. 1-(5'-Phosphoribosyl)-5-amino-4-(N-succinocarboxamide)-imidazole <=> Fumarate + 1-(5'-Phosphoribosyl)-5-amino-4-imidazolecarboxamide (R04559, EC 4.3.2.2). Catalysed by adenylosuccinate lyase: purB (RQP59_09070).
(10) 1-(5'-Phosphoribosyl)-5-amino-4-imidazolecarboxamide => 1-(5'-Phosphoribosyl)-5-formamido-4-imidazolecarboxamide. 10-Formyltetrahydrofolate + 1-(5'-Phosphoribosyl)-5-amino-4-imidazolecarboxamide <=> Tetrahydrofolate + 1-(5'-Phosphoribosyl)-5-formamido-4-imidazolecarboxamide (R04560, EC 2.1.2.3). Catalysed by phosphoribosylaminoimidazolecarboxamide formyltransferase / IMP cyclohydrolase: purH (RQP59_01155).
(11) 1-(5'-Phosphoribosyl)-5-formamido-4-imidazolecarboxamide <=> IMP. IMP + H2O <=> 1-(5'-Phosphoribosyl)-5-formamido-4-imidazolecarboxamide (R01127, EC 3.5.4.10). Catalysed by phosphoribosylaminoimidazolecarboxamide formyltransferase / IMP cyclohydrolase: purH.

## Deoxyribonucleotide biosynthesis, ADP/GDP/CDP/UDP => dATP/dGTP/dCTP/dUTP (module M00053, complete in this genome)
(1) ADP => dADP. dADP + Thioredoxin disulfide + H2O <=> Thioredoxin + ADP (R02017, EC 1.17.4.1). Catalysed by ribonucleoside-diphosphate reductase alpha chain: nrdA (RQP59_16365), nrdE (RQP59_18270); ribonucleoside-diphosphate reductase beta chain: nrdB (RQP59_16370), nrdF (RQP59_18275).
(2) dADP <=> dATP. ATP + dADP <=> ADP + dATP (R01137, EC 2.7.4.6). Catalysed by nucleoside-diphosphate kinase: ndk (RQP59_17580).
(3) New starting compound: GDP => dGDP. dGDP + Thioredoxin disulfide + H2O <=> GDP + Thioredoxin (R02019, EC 1.17.4.1). Catalysed by ribonucleoside-diphosphate reductase alpha chain: nrdA, nrdE; ribonucleoside-diphosphate reductase beta chain: nrdB, nrdF.
(4) dGDP <=> dGTP. ATP + dGDP <=> ADP + dGTP (R01857, EC 2.7.4.6). Catalysed by nucleoside-diphosphate kinase: ndk.
(5) New starting compound: CDP => dCDP. dCDP + Thioredoxin disulfide + H2O <=> Thioredoxin + CDP (R02024, EC 1.17.4.1). Catalysed by ribonucleoside-diphosphate reductase alpha chain: nrdA, nrdE; ribonucleoside-diphosphate reductase beta chain: nrdB, nrdF.
(6) dCDP => dCTP. ATP + dCDP <=> ADP + dCTP (R02326, EC 2.7.4.6). Catalysed by nucleoside-diphosphate kinase: ndk.
(7) New starting compound: UDP => dUDP. dUDP + Thioredoxin disulfide + H2O <=> Thioredoxin + UDP (R02018, EC 1.17.4.1). Catalysed by ribonucleoside-diphosphate reductase alpha chain: nrdA, nrdE; ribonucleoside-diphosphate reductase beta chain: nrdB, nrdF.
(8) dUDP => dUTP. ATP + dUDP <=> ADP + dUTP (R02331, EC 2.7.4.6). Catalysed by nucleoside-diphosphate kinase: ndk.

## Adenine ribonucleotide biosynthesis, IMP => ADP,ATP (module M00049, complete in this genome)
(1) IMP => N6-(1,2-Dicarboxyethyl)-AMP. Reaction R01135.
(2) N6-(1,2-Dicarboxyethyl)-AMP => AMP. N6-(1,2-Dicarboxyethyl)-AMP <=> Fumarate + AMP (R01083, EC 4.3.2.2). Catalysed by adenylosuccinate lyase: purB.
(3) AMP <=> ADP. ATP + AMP <=> 2 ADP (R00127, EC 2.7.4.3). Catalysed by adenylate kinase: adk (RQP59_05575).
(4) ADP <=> ATP. ATP + NDP <=> ADP + Nucleoside triphosphate (R00331, EC 2.7.4.6). Catalysed by nucleoside-diphosphate kinase: ndk.

## Adenine ribonucleotide degradation, AMP => Urate (module M00958, partly present)
(1) AMP => IMP. Reaction R00181.
(2) IMP => Inosine. IMP + H2O <=> Inosine + Orthophosphate (R01126, EC 3.1.3.5, 3.1.3.-). Catalysed by 5'-nucleotidase: nagD (RQP59_06520); 5'/3'-nucleotidase: surE (RQP59_18645); 5'-nucleotidase / UDP-sugar diphosphatase: ushA (RQP59_05600); GMP/IMP 5'-nucleotidase: yrfG (RQP59_21900).
(3) From the substrate of step 1: AMP => Adenosine. AMP + H2O <=> Adenosine + Orthophosphate (R00183, EC 3.1.3.5). Catalysed by 5'-nucleotidase: nagD; 5'/3'-nucleotidase: surE; 5'-nucleotidase / UDP-sugar diphosphatase: ushA.
(4) Adenosine => Inosine. Adenosine + H2O <=> Inosine + Ammonia (R01560, EC 3.5.4.4). Catalysed by adenosine deaminase: add (RQP59_10040).
(5) Inosine <=> Hypoxanthine. Inosine + Orthophosphate <=> Hypoxanthine + alpha-D-Ribose 1-phosphate (R01863, EC 2.4.2.1). Catalysed by purine-nucleoside phosphorylase: xapA (RQP59_17100); purine-nucleoside phosphorylase: deoD (RQP59_03645); purine/pyrimidine-nucleoside phosphorylase: ppnP (RQP59_05090).
(6) Hypoxanthine => Xanthine. Reaction R01768 or R01769.
(7) Xanthine => Urate. Reaction R02103 or R02107.

## Guanine ribonucleotide biosynthesis, IMP => GDP,GTP (module M00050, partly present)
(1) IMP => Xanthosine 5'-phosphate. IMP + NAD+ + H2O <=> Xanthosine 5'-phosphate + NADH + H+ (R01130, EC 1.1.1.205). Catalysed by IMP dehydrogenase: guaB (RQP59_17510).
(2) Xanthosine 5'-phosphate => GMP. Reaction R01230 or R01231.
(3) GMP <=> GDP. ATP + GMP <=> ADP + GDP (R00332, EC 2.7.4.8). Catalysed by guanylate kinase: gmk (RQP59_00510).
(4) GDP <=> GTP. ATP + GDP <=> ADP + GTP (R00330, EC 2.7.4.6). Catalysed by nucleoside-diphosphate kinase: ndk.

## Guanine ribonucleotide degradation, GMP => Urate (module M00959, partly present)
(1) GMP => Guanosine. GMP + H2O <=> Guanosine + Orthophosphate (R01227, EC 3.1.3.5, 3.1.3.-). Catalysed by 5'-nucleotidase: nagD; 5'/3'-nucleotidase: surE; 5'-nucleotidase / UDP-sugar diphosphatase: ushA; GMP/IMP 5'-nucleotidase: yrfG.
(2) Guanosine <=> Guanine. Guanosine + Orthophosphate <=> Guanine + alpha-D-Ribose 1-phosphate (R02147, EC 2.4.2.1). Catalysed by purine-nucleoside phosphorylase: xapA; purine-nucleoside phosphorylase: deoD; purine/pyrimidine-nucleoside phosphorylase: ppnP.
(3) Guanine => Xanthine. Guanine + H2O <=> Xanthine + Ammonia (R01676, EC 3.5.4.3). Catalysed by guanine deaminase: guaD (RQP59_08275).
(4) Xanthine => Urate. Reaction R02103 or R02107.

## Further reactions
* Urate => 5-Hydroxyisourate. Urate + NADH + H+ + Oxygen <=> 5-Hydroxyisourate + NAD+ + H2O (R09514, EC 1.14.13.113). Catalysed by FAD-dependent urate hydroxylase: hpxO (RQP59_08260).
* 5-Hydroxyisourate => 5-Hydroxy-2-oxo-4-ureido-2,5-dihydro-1H-imidazole-5-carboxylate. 5-Hydroxyisourate + H2O <=> 5-Hydroxy-2-oxo-4-ureido-2,5-dihydro-1H-imidazole-5-carboxylate (R06601, EC 3.5.2.17). Catalysed by 5-hydroxyisourate hydrolase: uraH (RQP59_00395), uraH (RQP59_08270).
* (S)-Allantoin <=> Allantoate. (S)-Allantoin + H2O <=> Allantoate (R02425, EC 3.5.2.5). Catalysed by allantoinase: puuE (RQP59_08295).
* D-Ribose 5-phosphate => 5-Phospho-alpha-D-ribose 1-diphosphate. ATP + D-Ribose 5-phosphate <=> AMP + 5-Phospho-alpha-D-ribose 1-diphosphate (R01049, EC 2.7.6.1). Catalysed by ribose-phosphate pyrophosphokinase: prs (RQP59_11395).
* 1-(5'-Phosphoribosyl)-5-amino-4-imidazolecarboxamide <=> 5-Amino-4-imidazolecarboxyamide. 1-(5'-Phosphoribosyl)-5-amino-4-imidazolecarboxamide + Diphosphate <=> 5-Amino-4-imidazolecarboxyamide + 5-Phospho-alpha-D-ribose 1-diphosphate (R04378, EC 2.4.2.7). Catalysed by adenine phosphoribosyltransferase: apt (RQP59_05550).
* AMP => Adenine. AMP + H2O <=> Adenine + D-Ribose 5-phosphate (R00182, EC 3.2.2.4). Catalysed by AMP nucleosidase: RQP59_15405; pyrimidine/purine-5'-nucleotide nucleosidase: ppnN (RQP59_18820).
* Hypoxanthine => IMP. IMP + Diphosphate <=> Hypoxanthine + 5-Phospho-alpha-D-ribose 1-diphosphate (R01132, EC 2.4.2.8). Catalysed by hypoxanthine phosphoribosyltransferase: hpt (RQP59_04305).
* Adenine <=> Deoxyadenosine. Deoxyadenosine + Orthophosphate <=> Adenine + 2-Deoxy-D-ribose 1-phosphate (R02557, EC 2.4.2.1). Catalysed by purine-nucleoside phosphorylase: xapA; purine-nucleoside phosphorylase: deoD.
* dAMP <=> dADP. ATP + dAMP <=> ADP + dADP (R01547, EC 2.7.4.3). Catalysed by adenylate kinase: adk.
* dAMP <=> Deoxyadenosine. dAMP + H2O <=> Deoxyadenosine + Orthophosphate (R02088, EC 3.1.3.5, 3.1.3.89). Catalysed by 5'-nucleotidase: nagD; 5'/3'-nucleotidase: surE; 5'-deoxynucleotidase: yfbR (RQP59_16565); 5'-nucleotidase / UDP-sugar diphosphatase: ushA.
* Deoxyadenosine => Deoxyinosine. Deoxyadenosine + H2O <=> Deoxyinosine + Ammonia (R02556, EC 3.5.4.4). Catalysed by adenosine deaminase: add.
* Deoxyinosine <=> Hypoxanthine. Deoxyinosine + Orthophosphate <=> Hypoxanthine + 2-Deoxy-D-ribose 1-phosphate (R02748, EC 2.4.2.1). Catalysed by purine-nucleoside phosphorylase: xapA; purine-nucleoside phosphorylase: deoD.
* AMP <=> Adenine. AMP + Diphosphate <=> Adenine + 5-Phospho-alpha-D-ribose 1-diphosphate (R00190, EC 2.4.2.7). Catalysed by adenine phosphoribosyltransferase: apt.
* Adenosine <=> Adenine. Adenosine + Orthophosphate <=> Adenine + alpha-D-Ribose 1-phosphate (R01561, EC 2.4.2.1). Catalysed by purine-nucleoside phosphorylase: xapA; purine-nucleoside phosphorylase: deoD; purine/pyrimidine-nucleoside phosphorylase: ppnP.
* Xanthine => Xanthosine 5'-phosphate. Xanthosine 5'-phosphate + Diphosphate <=> Xanthine + 5-Phospho-alpha-D-ribose 1-diphosphate (R02142, EC 2.4.2.22, 2.4.2.8). Catalysed by hypoxanthine phosphoribosyltransferase: hpt; xanthine phosphoribosyltransferase: gpt (RQP59_04890).
* Xanthosine 5'-phosphate => Xanthosine. Xanthosine 5'-phosphate + H2O <=> Xanthosine + Orthophosphate (R02719, EC 3.1.3.5). Catalysed by 5'-nucleotidase: nagD; 5'/3'-nucleotidase: surE; 5'-nucleotidase / UDP-sugar diphosphatase: ushA.
* Xanthosine <=> Xanthine. Xanthosine + Orthophosphate <=> Xanthine + alpha-D-Ribose 1-phosphate (R02297, EC 2.4.2.1). Catalysed by purine-nucleoside phosphorylase: xapA; purine-nucleoside phosphorylase: deoD; purine/pyrimidine-nucleoside phosphorylase: ppnP.
* Urea => HCO3- + Ammonia. Urea + 2 H2O <=> HCO3- + 2 Ammonia (R13420, EC 3.5.1.5). Catalysed by urease subunit alpha: ureC (RQP59_20075).
* Oxamate => Oxalate + Ammonia. Oxamate + H2O <=> Oxalate + Ammonia (R11617, EC 3.5.1.126). Catalysed by oxamate amidohydrolase: hpxW (RQP59_08315).
* P1,P4-Bis(5'-adenosyl)tetraphosphate => ADP. P1,P4-Bis(5'-adenosyl)tetraphosphate + H2O <=> 2 ADP (R00125, EC 3.6.1.41). Catalysed by bis(5'-nucleosyl)-tetraphosphatase (symmetrical): apaH (RQP59_03915).
* ATP => AMP. ATP + H2O <=> AMP + Diphosphate (R00087, EC 3.6.1.9). Catalysed by nucleoside triphosphate diphosphatase: mazG (RQP59_18755).
* ATP => 3',5'-Cyclic AMP. ATP <=> 3',5'-Cyclic AMP + Diphosphate (R00089, EC 4.6.1.1). Catalysed by adenylate cyclase, class 1: cyaA (RQP59_22780).
* 3',5'-Cyclic AMP => AMP. 3',5'-Cyclic AMP + H2O <=> AMP (R00191, EC 3.1.4.53). Catalysed by 3',5'-cyclic-AMP phosphodiesterase: cpdA (RQP59_19910).
* ATP => dATP. ATP + Formate <=> dATP + CO2 + H2O (R11634, EC 1.1.98.6). Catalysed by ribonucleoside-triphosphate reductase (formate): nrdD (RQP59_02805).
* Guanine => GMP. GMP + Diphosphate <=> Guanine + 5-Phospho-alpha-D-ribose 1-diphosphate (R01229, EC 2.4.2.22, 2.4.2.8). Catalysed by hypoxanthine phosphoribosyltransferase: hpt; xanthine phosphoribosyltransferase: gpt.
* dGMP <=> Deoxyguanosine. dGMP + H2O <=> Deoxyguanosine + Orthophosphate (R01968, EC 3.1.3.5, 3.1.3.89). Catalysed by 5'-nucleotidase: nagD; 5'/3'-nucleotidase: surE; 5'-deoxynucleotidase: yfbR; 5'-nucleotidase / UDP-sugar diphosphatase: ushA.
* dGMP <=> dGDP. ATP + dGMP <=> ADP + dGDP (R02090, EC 2.7.4.8). Catalysed by guanylate kinase: gmk.
* N6-Succino-2-amino-2'-deoxyadenylate => dZMP. N6-Succino-2-amino-2'-deoxyadenylate <=> dZMP + Fumarate (R12851, EC 4.3.2.2). Catalysed by adenylosuccinate lyase: purB.
* dZMP => dZDP. dZMP + ATP <=> dZDP + ADP (R12852, EC 2.7.4.8). Catalysed by guanylate kinase: gmk.
* dZDP => dZTP. dZDP + ATP <=> dZTP + ADP (R12853, EC 2.7.4.6). Catalysed by nucleoside-diphosphate kinase: ndk.
* Deoxyguanosine <=> Guanine. Deoxyguanosine + Orthophosphate <=> Guanine + 2-Deoxy-D-ribose 1-phosphate (R01969, EC 2.4.2.1). Catalysed by purine-nucleoside phosphorylase: xapA; purine-nucleoside phosphorylase: deoD.
* dGTP => Deoxyguanosine. dGTP + H2O <=> Deoxyguanosine + Triphosphate (R01856, EC 3.1.5.1). Catalysed by dGTPase: dgt (RQP59_04495).
* GTP => GMP. GTP + H2O <=> GMP + Diphosphate (R00426, EC 3.6.1.9). Catalysed by nucleoside triphosphate diphosphatase: mazG.
* GTP => Guanosine 3'-diphosphate 5'-triphosphate. ATP + GTP <=> AMP + Guanosine 3'-diphosphate 5'-triphosphate (R00429, EC 2.7.6.5). Catalysed by GTP pyrophosphokinase: relA (RQP59_18760); GTP diphosphokinase / guanosine-3',5'-bis(diphosphate) 3'-diphosphatase: spoT (RQP59_00500).
* Guanosine 3'-diphosphate 5'-triphosphate <=> Guanosine 3',5'-bis(diphosphate). Guanosine 3'-diphosphate 5'-triphosphate + H2O <=> Guanosine 3',5'-bis(diphosphate) + Orthophosphate (R03409, EC 3.6.1.11, 3.6.1.40). Catalysed by exopolyphosphatase / guanosine-5'-triphosphate,3'-diphosphate pyrophosphatase: ppx (RQP59_17385), gppA (RQP59_22900).
* Guanosine 3',5'-bis(diphosphate) <=> GDP. Guanosine 3',5'-bis(diphosphate) + H2O <=> GDP + Diphosphate (R00336, EC 3.1.7.2). Catalysed by GTP diphosphokinase / guanosine-3',5'-bis(diphosphate) 3'-diphosphatase: spoT.
* GTP => 3',5'-Cyclic GMP. GTP <=> 3',5'-Cyclic GMP + Diphosphate (R00434, EC 4.6.1.1). Catalysed by adenylate cyclase, class 1: cyaA.
* GTP => dGTP. GTP + Formate <=> dGTP + CO2 + H2O (R11633, EC 1.1.98.6). Catalysed by ribonucleoside-triphosphate reductase (formate): nrdD.
* ITP => IDP. ITP + H2O <=> IDP + Orthophosphate (R00719, EC 3.6.1.73). Catalysed by inosine/xanthosine triphosphatase: yjjX (RQP59_03730).
* IDP <=> ITP. ATP + IDP <=> ADP + ITP (R00722, EC 2.7.4.6). Catalysed by nucleoside-diphosphate kinase: ndk.
* ITP => IMP. ITP + H2O <=> IMP + Diphosphate (R00720, EC 3.6.1.66, 3.6.1.8). Catalysed by nucleoside triphosphate diphosphatase: mazG.
* ADP-ribose => D-Ribose 5-phosphate. ADP-ribose + H2O <=> AMP + D-Ribose 5-phosphate (R01054, EC 3.6.1.13, 3.6.1.-). Catalysed by ADP-ribose diphosphatase: nudF (RQP59_19920); ADP compounds hydrolase: nudE (RQP59_21890).
* alpha-D-Ribose 1-phosphate <=> D-Ribose 5-phosphate (R01057, EC 5.4.2.2, 5.4.2.7). Catalysed by phosphoglucomutase: pgm (RQP59_06585); phosphopentomutase: deoB (RQP59_03640).
* dIDP <=> dITP. ATP + dIDP <=> ADP + dITP (R03530, EC 2.7.4.6). Catalysed by nucleoside-diphosphate kinase: ndk.
* 3'-AMP => Adenosine. 3'-AMP + H2O <=> Adenosine + Orthophosphate (R01562, EC 3.1.3.6). Catalysed by 5'/3'-nucleotidase: surE.
* Guanosine 3'-phosphate => Guanosine. Guanosine 3'-phosphate + H2O <=> Guanosine + Orthophosphate (R02148, EC 3.1.3.6). Catalysed by 5'/3'-nucleotidase: surE.
* Sulfate => Adenylyl sulfate. ATP + Sulfate <=> Diphosphate + Adenylyl sulfate (R00529, EC 2.7.7.4). Catalysed by sulfate adenylyltransferase subunit 1: cysN (RQP59_18680); sulfate adenylyltransferase subunit 2: cysD (RQP59_18685).
* Adenylyl sulfate => 3'-Phosphoadenylyl sulfate. ATP + Adenylyl sulfate <=> ADP + 3'-Phosphoadenylyl sulfate (R00509, EC 2.7.1.25). Catalysed by adenylylsulfate kinase: cysC (RQP59_18675).

## Modules complete in this genome
* De novo purine biosynthesis, PRPP + glutamine => IMP (M00048)
* Adenine ribonucleotide biosynthesis, IMP => ADP,ATP (M00049)
* Deoxyribonucleotide biosynthesis, ADP/GDP/CDP/UDP => dATP/dGTP/dCTP/dUTP (M00053)
* PRPP biosynthesis, ribose-5P => PRPP (M00005)
